One subsystem of AGORA2 Streptococcus thermophilus ND03, a genome-scale metabolic model of Streptococcus thermophilus ND03, version 2.01: 5 reactions and 3 genes.

1. Myo-Inositol 1-Phosphatase, EC 3.1.3.25
   H2O + 1D-myo-inositol 1-phosphate(2-) -> myo-inositol + phosphate  (cytosol)
   Genes: STND_RS04805
   Rhea 27673; KEGG R01185; MetaNetX MNXR101570

2. Myo-Inositol 3-Phosphatase, EC 3.1.3.25
   H2O + 1D-myo-inositol 3-phosphate(2-) -> myo-inositol + phosphate  (cytosol)
   Genes: STND_RS04805
   Rhea 30742; KEGG R01187; MetaNetX MNXR101574

3. Myo-Inositol 4-Phosphatase, EC 3.1.3.25
   H2O + 1D-myo-inositol 4-phosphate(2-) -> myo-inositol + phosphate  (cytosol)
   Genes: STND_RS04805
   Rhea 30738; KEGG R01186; MetaNetX MNXR101579

4. myo-Inositol-hexakisphosphate 6-phosphohydrolase
   H2O + myo-inositol hexakisphosphate(12-) <-> myo-inositol 1,3,4,5,6-pentakisphosphate(10-) + phosphate  (cytosol)
   Genes: STND_RS07185

5. ATP:1-phosphatidyl-1D-myo-inositol-4-phosphate 5-phosphotransferase
   ATP + 1-phosphatidyl-1D-myo-inositol 4-phosphate(3-) <-> ADP + H+ + phosphatidylinositol 4,5-bisphosphate  (cytosol)
   Genes: WP_002950265.1

Genes: STND_RS04805, STND_RS07185, WP_002950265.1

Subsystem: Inositol phosphate metabolism